# LOC_Os08g45110 targets (part 2 of 10)

Organism: Oryza sativa Japonica Group
Source: PlantRegMap

Genes with the motif in their promoter, continued:
LOC_Os01g65260, LOC_Os01g65300, LOC_Os01g65320, LOC_Os01g65330, LOC_Os01g65400, LOC_Os01g65460, LOC_Os01g65600, LOC_Os01g65730, LOC_Os01g65750, LOC_Os01g65760, LOC_Os01g65810, LOC_Os01g65820, LOC_Os01g65840, LOC_Os01g65904, LOC_Os01g65940, LOC_Os01g65970, LOC_Os01g66000, LOC_Os01g66020, LOC_Os01g66190, LOC_Os01g66200, LOC_Os01g66230, LOC_Os01g66240, LOC_Os01g66270, LOC_Os01g66340, LOC_Os01g66360,
LOC_Os01g66480, LOC_Os01g66520, LOC_Os01g66560, LOC_Os01g66570, LOC_Os01g66620, LOC_Os01g66800, LOC_Os01g66810, LOC_Os01g66850, LOC_Os01g66870, LOC_Os01g66890, LOC_Os01g66910, LOC_Os01g67054, LOC_Os01g67070, LOC_Os01g67110, LOC_Os01g67134, LOC_Os01g67150, LOC_Os01g67160, LOC_Os01g67170, LOC_Os01g67180, LOC_Os01g67210, LOC_Os01g67220, LOC_Os01g67280, LOC_Os01g67290, LOC_Os01g67314, LOC_Os01g67350,
LOC_Os01g67360, LOC_Os01g67420, LOC_Os01g67430, LOC_Os01g67440, LOC_Os01g67450, LOC_Os01g67480, LOC_Os01g67500, LOC_Os01g67530, LOC_Os01g67550, LOC_Os01g67560, LOC_Os01g67570, LOC_Os01g67620, LOC_Os01g67700, LOC_Os01g67720, LOC_Os01g67730, LOC_Os01g67750, LOC_Os01g67770, LOC_Os01g67890, LOC_Os01g67900, LOC_Os01g67910, LOC_Os01g67940, LOC_Os01g67950, LOC_Os01g68000, LOC_Os01g68070, LOC_Os01g68080,
LOC_Os01g68120, LOC_Os01g68179, LOC_Os01g68210, LOC_Os01g68230, LOC_Os01g68240, LOC_Os01g68260, LOC_Os01g68310, LOC_Os01g68320, LOC_Os01g68330, LOC_Os01g68340, LOC_Os01g68350, LOC_Os01g68370, LOC_Os01g68390, LOC_Os01g68400, LOC_Os01g68420, LOC_Os01g68440, LOC_Os01g68450, LOC_Os01g68524, LOC_Os01g68540, LOC_Os01g68545, LOC_Os01g68630, LOC_Os01g68670, LOC_Os01g68700, LOC_Os01g68710, LOC_Os01g68800,
LOC_Os01g68810, LOC_Os01g68860, LOC_Os01g68920, LOC_Os01g68960, LOC_Os01g68970, LOC_Os01g69080, LOC_Os01g69090, LOC_Os01g69140, LOC_Os01g69150, LOC_Os01g69160, LOC_Os01g69190, LOC_Os01g69200, LOC_Os01g69210, LOC_Os01g69240, LOC_Os01g69250, LOC_Os01g69270, LOC_Os01g69890, LOC_Os01g69920, LOC_Os01g69930, LOC_Os01g69980, LOC_Os01g69990, LOC_Os01g70010, LOC_Os01g70050, LOC_Os01g70060, LOC_Os01g70080,
LOC_Os01g70090, LOC_Os01g70120, LOC_Os01g70130, LOC_Os01g70150, LOC_Os01g70170, LOC_Os01g70190, LOC_Os01g70260, LOC_Os01g70310, LOC_Os01g70320, LOC_Os01g70370, LOC_Os01g70430, LOC_Os01g70470, LOC_Os01g70525, LOC_Os01g70590, LOC_Os01g70640, LOC_Os01g70650, LOC_Os01g70690, LOC_Os01g70720, LOC_Os01g70800, LOC_Os01g70820, LOC_Os01g70830, LOC_Os01g70880, LOC_Os01g70890, LOC_Os01g70920, LOC_Os01g71020,
LOC_Os01g71050, LOC_Os01g71100, LOC_Os01g71170, LOC_Os01g71180, LOC_Os01g71190, LOC_Os01g71200, LOC_Os01g71250, LOC_Os01g71320, LOC_Os01g71360, LOC_Os01g71370, LOC_Os01g71460, LOC_Os01g71490, LOC_Os01g71510, LOC_Os01g71540, LOC_Os01g71590, LOC_Os01g71620, LOC_Os01g71624, LOC_Os01g71650, LOC_Os01g71660, LOC_Os01g71840, LOC_Os01g71870, LOC_Os01g71980, LOC_Os01g72090, LOC_Os01g72200, LOC_Os01g72205,
LOC_Os01g72210, LOC_Os01g72220, LOC_Os01g72270, LOC_Os01g72340, LOC_Os01g72350, LOC_Os01g72380, LOC_Os01g72500, LOC_Os01g72590, LOC_Os01g72660, LOC_Os01g72690, LOC_Os01g72700, LOC_Os01g72710, LOC_Os01g72720, LOC_Os01g72780, LOC_Os01g72850, LOC_Os01g72870, LOC_Os01g72880, LOC_Os01g72920, LOC_Os01g72930, LOC_Os01g72940, LOC_Os01g72980, LOC_Os01g73000, LOC_Os01g73040, LOC_Os01g73070, LOC_Os01g73080,
LOC_Os01g73100, LOC_Os01g73110, LOC_Os01g73120, LOC_Os01g73180, LOC_Os01g73210, LOC_Os01g73230, LOC_Os01g73234, LOC_Os01g73280, LOC_Os01g73310, LOC_Os01g73380, LOC_Os01g73440, LOC_Os01g73450, LOC_Os01g73460, LOC_Os01g73480, LOC_Os01g73514, LOC_Os01g73540, LOC_Os01g73550, LOC_Os01g73604, LOC_Os01g73650, LOC_Os01g73680, LOC_Os01g73710, LOC_Os01g73750, LOC_Os01g73760, LOC_Os01g73790, LOC_Os01g73800,
LOC_Os01g73810, LOC_Os01g73840, LOC_Os01g73850, LOC_Os01g73950, LOC_Os01g73970, LOC_Os01g74120, LOC_Os01g74130, LOC_Os01g74146, LOC_Os01g74170, LOC_Os01g74180, LOC_Os01g74230, LOC_Os01g74260, LOC_Os01g74280, LOC_Os01g74330, LOC_Os01g74340, LOC_Os01g74350, LOC_Os01g74360, LOC_Os01g74500, LOC_Os01g74520, LOC_Os01g74540, LOC_Os01g74600, LOC_Os01g74610, LOC_Os01g74630, LOC_Os01g74680, LOC_Os02g01020,
LOC_Os02g01080, LOC_Os02g01110, LOC_Os02g01160, LOC_Os02g01190, LOC_Os02g01200, LOC_Os02g01230, LOC_Os02g01250, LOC_Os02g01310, LOC_Os02g01332, LOC_Os02g01355, LOC_Os02g01365, LOC_Os02g01380, LOC_Os02g01390, LOC_Os02g01470, LOC_Os02g01480, LOC_Os02g01490, LOC_Os02g01560, LOC_Os02g01580, LOC_Os02g01610, LOC_Os02g01710, LOC_Os02g01720, LOC_Os02g01740, LOC_Os02g01760, LOC_Os02g01765, LOC_Os02g01810,
LOC_Os02g01850, LOC_Os02g01900, LOC_Os02g01910, LOC_Os02g01920, LOC_Os02g01930, LOC_Os02g01990, LOC_Os02g02020, LOC_Os02g02030, LOC_Os02g02050, LOC_Os02g02070, LOC_Os02g02130, LOC_Os02g02150, LOC_Os02g02180, LOC_Os02g02240, LOC_Os02g02270, LOC_Os02g02275, LOC_Os02g02290, LOC_Os02g02310, LOC_Os02g02350, LOC_Os02g02360, LOC_Os02g02380, LOC_Os02g02390, LOC_Os02g02424, LOC_Os02g02570, LOC_Os02g02580,
LOC_Os02g02640, LOC_Os02g02690, LOC_Os02g02730, LOC_Os02g02740, LOC_Os02g02750, LOC_Os02g02770, LOC_Os02g02800, LOC_Os02g02810, LOC_Os02g02840, LOC_Os02g02850, LOC_Os02g02860, LOC_Os02g02900, LOC_Os02g02950, LOC_Os02g02970, LOC_Os02g02990, LOC_Os02g03000, LOC_Os02g03030, LOC_Os02g03050, LOC_Os02g03090, LOC_Os02g03110, LOC_Os02g03140, LOC_Os02g03150, LOC_Os02g03170, LOC_Os02g03180, LOC_Os02g03190,
LOC_Os02g03230, LOC_Os02g03250, LOC_Os02g03260, LOC_Os02g03310, LOC_Os02g03330, LOC_Os02g03340, LOC_Os02g03370, LOC_Os02g03420, LOC_Os02g03460, LOC_Os02g03520, LOC_Os02g03530, LOC_Os02g03540, LOC_Os02g03560, LOC_Os02g03575, LOC_Os02g03590, LOC_Os02g03600, LOC_Os02g03620, LOC_Os02g03690, LOC_Os02g03700, LOC_Os02g03720, LOC_Os02g03730, LOC_Os02g03740, LOC_Os02g03810, LOC_Os02g03820, LOC_Os02g03870,
LOC_Os02g03880, LOC_Os02g03890, LOC_Os02g03920, LOC_Os02g03930, LOC_Os02g03970, LOC_Os02g04010, LOC_Os02g04180, LOC_Os02g04230, LOC_Os02g04260, LOC_Os02g04270, LOC_Os02g04400, LOC_Os02g04420, LOC_Os02g04430, LOC_Os02g04450, LOC_Os02g04460, LOC_Os02g04490, LOC_Os02g04520, LOC_Os02g04540, LOC_Os02g04550, LOC_Os02g04560, LOC_Os02g04570, LOC_Os02g04600, LOC_Os02g04700, LOC_Os02g04710, LOC_Os02g04720,
LOC_Os02g04725, LOC_Os02g04730, LOC_Os02g04740, LOC_Os02g04750, LOC_Os02g04770, LOC_Os02g04790, LOC_Os02g04800, LOC_Os02g04810, LOC_Os02g04850, LOC_Os02g04890, LOC_Os02g04900, LOC_Os02g04924, LOC_Os02g04945, LOC_Os02g04970, LOC_Os02g05050, LOC_Os02g05070, LOC_Os02g05090, LOC_Os02g05110, LOC_Os02g05120, LOC_Os02g05130, LOC_Os02g05140, LOC_Os02g05150, LOC_Os02g05199, LOC_Os02g05210, LOC_Os02g05244,
LOC_Os02g05320, LOC_Os02g05340, LOC_Os02g05360, LOC_Os02g05365, LOC_Os02g05390, LOC_Os02g05400, LOC_Os02g05420, LOC_Os02g05430, LOC_Os02g05440, LOC_Os02g05460, LOC_Os02g05480, LOC_Os02g05520, LOC_Os02g05530, LOC_Os02g05610, LOC_Os02g05620, LOC_Os02g05670, LOC_Os02g05720, LOC_Os02g05730, LOC_Os02g05770, LOC_Os02g05780, LOC_Os02g05790, LOC_Os02g05800, LOC_Os02g05810, LOC_Os02g06040, LOC_Os02g06060,
LOC_Os02g06130, LOC_Os02g06150, LOC_Os02g06250, LOC_Os02g06270, LOC_Os02g06300, LOC_Os02g06320, LOC_Os02g06330, LOC_Os02g06340, LOC_Os02g06350, LOC_Os02g06370, LOC_Os02g06440, LOC_Os02g06460, LOC_Os02g06480, LOC_Os02g06500, LOC_Os02g06540, LOC_Os02g06560, LOC_Os02g06570, LOC_Os02g06580, LOC_Os02g06584, LOC_Os02g06700, LOC_Os02g06754, LOC_Os02g06770, LOC_Os02g06810, LOC_Os02g06830, LOC_Os02g06850,
LOC_Os02g06860, LOC_Os02g06880, LOC_Os02g06930, LOC_Os02g06990, LOC_Os02g07000, LOC_Os02g07040, LOC_Os02g07060, LOC_Os02g07070, LOC_Os02g07090, LOC_Os02g07110, LOC_Os02g07120, LOC_Os02g07140, LOC_Os02g07150, LOC_Os02g07160, LOC_Os02g07220, LOC_Os02g07240, LOC_Os02g07250, LOC_Os02g07310, LOC_Os02g07350, LOC_Os02g07370, LOC_Os02g07420, LOC_Os02g07450, LOC_Os02g07460, LOC_Os02g07490, LOC_Os02g07520,
LOC_Os02g07530, LOC_Os02g07560, LOC_Os02g07570, LOC_Os02g07670, LOC_Os02g07690, LOC_Os02g07740, LOC_Os02g07770, LOC_Os02g07810, LOC_Os02g07850, LOC_Os02g07860, LOC_Os02g07890, LOC_Os02g07920, LOC_Os02g07940, LOC_Os02g07970, LOC_Os02g07980, LOC_Os02g08000, LOC_Os02g08018, LOC_Os02g08030, LOC_Os02g08050, LOC_Os02g08060, LOC_Os02g08070, LOC_Os02g08080, LOC_Os02g08090, LOC_Os02g08100, LOC_Os02g08120,
LOC_Os02g08160, LOC_Os02g08170, LOC_Os02g08180, LOC_Os02g08190, LOC_Os02g08200, LOC_Os02g08300, LOC_Os02g08310, LOC_Os02g08330, LOC_Os02g08340, LOC_Os02g08350, LOC_Os02g08370, LOC_Os02g08380, LOC_Os02g08470, LOC_Os02g08490, LOC_Os02g08520, LOC_Os02g08540, LOC_Os02g08544, LOC_Os02g09080, LOC_Os02g09090, LOC_Os02g09100, LOC_Os02g09150, LOC_Os02g09210, LOC_Os02g09230, LOC_Os02g09280, LOC_Os02g09290,
LOC_Os02g09310, LOC_Os02g09320, LOC_Os02g09359, LOC_Os02g09440, LOC_Os02g09460, LOC_Os02g09470, LOC_Os02g09480, LOC_Os02g09500, LOC_Os02g09510, LOC_Os02g09520, LOC_Os02g09530, LOC_Os02g09550, LOC_Os02g09580, LOC_Os02g09590, LOC_Os02g09650, LOC_Os02g09670, LOC_Os02g09690, LOC_Os02g09780, LOC_Os02g09800, LOC_Os02g09860, LOC_Os02g09880, LOC_Os02g09890, LOC_Os02g09900, LOC_Os02g10000, LOC_Os02g10050,
LOC_Os02g10060, LOC_Os02g10110, LOC_Os02g10220, LOC_Os02g10260, LOC_Os02g10280, LOC_Os02g10300, LOC_Os02g10360, LOC_Os02g10370, LOC_Os02g10380, LOC_Os02g10450, LOC_Os02g10490, LOC_Os02g10520, LOC_Os02g10540, LOC_Os02g10550, LOC_Os02g10614, LOC_Os02g10630, LOC_Os02g10670, LOC_Os02g10710, LOC_Os02g10750, LOC_Os02g10794, LOC_Os02g10930, LOC_Os02g10940, LOC_Os02g10950, LOC_Os02g10970, LOC_Os02g11020,
LOC_Os02g11030, LOC_Os02g11700, LOC_Os02g11740, LOC_Os02g11750, LOC_Os02g11850, LOC_Os02g11940, LOC_Os02g11950, LOC_Os02g12100, LOC_Os02g12120, LOC_Os02g12130, LOC_Os02g12170, LOC_Os02g12220, LOC_Os02g12240, LOC_Os02g12290, LOC_Os02g12320, LOC_Os02g12330, LOC_Os02g12340, LOC_Os02g12370, LOC_Os02g12410, LOC_Os02g12420, LOC_Os02g12460, LOC_Os02g12490, LOC_Os02g12560, LOC_Os02g12570, LOC_Os02g12580,
LOC_Os02g12600, LOC_Os02g12620, LOC_Os02g12650, LOC_Os02g12670, LOC_Os02g12700, LOC_Os02g12720, LOC_Os02g12794, LOC_Os02g12850, LOC_Os02g12939, LOC_Os02g12950, LOC_Os02g12960, LOC_Os02g12980, LOC_Os02g13020, LOC_Os02g13130, LOC_Os02g13180, LOC_Os02g13190, LOC_Os02g13300, LOC_Os02g13320, LOC_Os02g13330, LOC_Os02g13360, LOC_Os02g13390, LOC_Os02g13400, LOC_Os02g13440, LOC_Os02g13530, LOC_Os02g13550,
LOC_Os02g13580, LOC_Os02g13600, LOC_Os02g13620, LOC_Os02g13650, LOC_Os02g13670, LOC_Os02g13740, LOC_Os02g13760, LOC_Os02g13790, LOC_Os02g13810, LOC_Os02g13860, LOC_Os02g13890, LOC_Os02g13900, LOC_Os02g13910, LOC_Os02g13940, LOC_Os02g13970, LOC_Os02g13980, LOC_Os02g13990, LOC_Os02g14080, LOC_Os02g14120, LOC_Os02g14150, LOC_Os02g14170, LOC_Os02g14220, LOC_Os02g14230, LOC_Os02g14250, LOC_Os02g14330,
LOC_Os02g14350, LOC_Os02g14380, LOC_Os02g14410, LOC_Os02g14460, LOC_Os02g14480, LOC_Os02g14570, LOC_Os02g14610, LOC_Os02g14620, LOC_Os02g14710, LOC_Os02g14720, LOC_Os02g14730, LOC_Os02g14770, LOC_Os02g14790, LOC_Os02g14830, LOC_Os02g14860, LOC_Os02g14870, LOC_Os02g14880, LOC_Os02g14900, LOC_Os02g14929, LOC_Os02g14980, LOC_Os02g15030, LOC_Os02g15040, LOC_Os02g15050, LOC_Os02g15060, LOC_Os02g15080,
LOC_Os02g15130, LOC_Os02g15220, LOC_Os02g15240, LOC_Os02g15250, LOC_Os02g15270, LOC_Os02g15280, LOC_Os02g15290, LOC_Os02g15310, LOC_Os02g15360, LOC_Os02g15370, LOC_Os02g15480, LOC_Os02g15550, LOC_Os02g15570, LOC_Os02g15594, LOC_Os02g15610, LOC_Os02g15630, LOC_Os02g15640, LOC_Os02g15750, LOC_Os02g15760, LOC_Os02g15770, LOC_Os02g15800, LOC_Os02g15830, LOC_Os02g15860, LOC_Os02g15870, LOC_Os02g15885,
LOC_Os02g15920, LOC_Os02g16030, LOC_Os02g16080, LOC_Os02g16110, LOC_Os02g16160, LOC_Os02g16300, LOC_Os02g16400, LOC_Os02g16420, LOC_Os02g16460, LOC_Os02g16470, LOC_Os02g16480, LOC_Os02g16500, LOC_Os02g16510, LOC_Os02g16529, LOC_Os02g16544, LOC_Os02g16550, LOC_Os02g16560, LOC_Os02g16590, LOC_Os02g16600, LOC_Os02g16610, LOC_Os02g16630, LOC_Os02g16640, LOC_Os02g16650, LOC_Os02g16680, LOC_Os02g16709,
LOC_Os02g16740, LOC_Os02g16770, LOC_Os02g16790, LOC_Os02g16990, LOC_Os02g17050, LOC_Os02g17200, LOC_Os02g17210, LOC_Os02g17220, LOC_Os02g17250, LOC_Os02g17340, LOC_Os02g17370, LOC_Os02g17380, LOC_Os02g17400, LOC_Os02g17450, LOC_Os02g17470, LOC_Os02g17480, LOC_Os02g17520, LOC_Os02g17590, LOC_Os02g17610, LOC_Os02g17650, LOC_Os02g17700, LOC_Os02g17840, LOC_Os02g17850, LOC_Os02g17870, LOC_Os02g17880,
LOC_Os02g17900, LOC_Os02g17970, LOC_Os02g17990, LOC_Os02g18064, LOC_Os02g18110, LOC_Os02g18150, LOC_Os02g18160, LOC_Os02g18190, LOC_Os02g18220, LOC_Os02g18250, LOC_Os02g18270, LOC_Os02g18300, LOC_Os02g18310, LOC_Os02g18370, LOC_Os02g18380, LOC_Os02g18390, LOC_Os02g18420, LOC_Os02g18450, LOC_Os02g18460, LOC_Os02g18470, LOC_Os02g18490, LOC_Os02g18540, LOC_Os02g18550, LOC_Os02g18580, LOC_Os02g18610,
LOC_Os02g18612, LOC_Os02g18614, LOC_Os02g18620, LOC_Os02g18700, LOC_Os02g18720, LOC_Os02g18780, LOC_Os02g18800, LOC_Os02g18820, LOC_Os02g18850, LOC_Os02g18920, LOC_Os02g19000, LOC_Os02g19020, LOC_Os02g19030, LOC_Os02g19040, LOC_Os02g19050, LOC_Os02g19080, LOC_Os02g19110, LOC_Os02g19130, LOC_Os02g19150, LOC_Os02g19170, LOC_Os02g19180, LOC_Os02g19220, LOC_Os02g19280, LOC_Os02g19300, LOC_Os02g19330,
LOC_Os02g19340, LOC_Os02g19410, LOC_Os02g19430, LOC_Os02g19440, LOC_Os02g19540, LOC_Os02g19580, LOC_Os02g19629, LOC_Os02g19720, LOC_Os02g19730, LOC_Os02g19740, LOC_Os02g19840, LOC_Os02g19850, LOC_Os02g19860, LOC_Os02g19900, LOC_Os02g19960, LOC_Os02g20110, LOC_Os02g20140, LOC_Os02g20150, LOC_Os02g20160, LOC_Os02g20220, LOC_Os02g20230, LOC_Os02g20270, LOC_Os02g20350, LOC_Os02g20370, LOC_Os02g20420,
LOC_Os02g20490, LOC_Os02g20500, LOC_Os02g20640, LOC_Os02g20830, LOC_Os02g20844, LOC_Os02g20860, LOC_Os02g20870, LOC_Os02g20880, LOC_Os02g20934, LOC_Os02g20940, LOC_Os02g20970, LOC_Os02g20980, LOC_Os02g21009, LOC_Os02g21040, LOC_Os02g21050, LOC_Os02g21090, LOC_Os02g21160, LOC_Os02g21170, LOC_Os02g21220, LOC_Os02g21280, LOC_Os02g21330, LOC_Os02g21350, LOC_Os02g21460, LOC_Os02g21490, LOC_Os02g21500,
LOC_Os02g21540, LOC_Os02g21580, LOC_Os02g21640, LOC_Os02g21670, LOC_Os02g21685, LOC_Os02g21770, LOC_Os02g21860, LOC_Os02g21870, LOC_Os02g21910, LOC_Os02g21925, LOC_Os02g21990, LOC_Os02g22020, LOC_Os02g22070, LOC_Os02g22080, LOC_Os02g22200, LOC_Os02g22260, LOC_Os02g22374, LOC_Os02g22410, LOC_Os02g22440, LOC_Os02g22460, LOC_Os02g22490, LOC_Os02g22500, LOC_Os02g22540, LOC_Os02g22560, LOC_Os02g22600,
LOC_Os02g22610, LOC_Os02g22780, LOC_Os02g22800, LOC_Os02g23827, LOC_Os02g23829, LOC_Os02g23850, LOC_Os02g23920, LOC_Os02g24134, LOC_Os02g24150, LOC_Os02g24205, LOC_Os02g24240, LOC_Os02g24370, LOC_Os02g24390, LOC_Os02g24470, LOC_Os02g24480, LOC_Os02g24540, LOC_Os02g24550, LOC_Os02g24560, LOC_Os02g24636, LOC_Os02g24642, LOC_Os02g24720, LOC_Os02g24750, LOC_Os02g24920, LOC_Os02g25020, LOC_Os02g25150,
LOC_Os02g25490, LOC_Os02g25560, LOC_Os02g25600, LOC_Os02g25610, LOC_Os02g25750, LOC_Os02g25760, LOC_Os02g25780, LOC_Os02g25910, LOC_Os02g25920, LOC_Os02g25930, LOC_Os02g25950, LOC_Os02g26080, LOC_Os02g26140, LOC_Os02g26220, LOC_Os02g26260, LOC_Os02g26294, LOC_Os02g26310, LOC_Os02g26330, LOC_Os02g26520, LOC_Os02g26580, LOC_Os02g26614, LOC_Os02g26710, LOC_Os02g26720, LOC_Os02g26730, LOC_Os02g26790,
LOC_Os02g26814, LOC_Os02g26820, LOC_Os02g26840, LOC_Os02g26910, LOC_Os02g26960, LOC_Os02g27010, LOC_Os02g27070, LOC_Os02g27080, LOC_Os02g27100, LOC_Os02g27140, LOC_Os02g27160, LOC_Os02g27180, LOC_Os02g27190, LOC_Os02g27200, LOC_Os02g27290, LOC_Os02g27310, LOC_Os02g27340, LOC_Os02g27370, LOC_Os02g27450, LOC_Os02g27560, LOC_Os02g27570, LOC_Os02g27580, LOC_Os02g27600, LOC_Os02g27710, LOC_Os02g27720,
LOC_Os02g27730, LOC_Os02g27740, LOC_Os02g27760, LOC_Os02g27769, LOC_Os02g27810, LOC_Os02g27830, LOC_Os02g27870, LOC_Os02g27880, LOC_Os02g27900, LOC_Os02g27910, LOC_Os02g27920, LOC_Os02g27960, LOC_Os02g27980, LOC_Os02g28030, LOC_Os02g28040, LOC_Os02g28100, LOC_Os02g28230, LOC_Os02g28240, LOC_Os02g28250, LOC_Os02g28460, LOC_Os02g28465, LOC_Os02g28500, LOC_Os02g28590, LOC_Os02g28600, LOC_Os02g28630,
LOC_Os02g28640, LOC_Os02g28680, LOC_Os02g28690, LOC_Os02g28730, LOC_Os02g28750, LOC_Os02g28760, LOC_Os02g28810, LOC_Os02g28820, LOC_Os02g28850, LOC_Os02g28860, LOC_Os02g28920, LOC_Os02g28930, LOC_Os02g28970, LOC_Os02g29030, LOC_Os02g29060, LOC_Os02g29110, LOC_Os02g29150, LOC_Os02g29180, LOC_Os02g29200, LOC_Os02g29300, LOC_Os02g29390, LOC_Os02g29400, LOC_Os02g29430, LOC_Os02g29440, LOC_Os02g29450,
LOC_Os02g29480, LOC_Os02g29490, LOC_Os02g29500, LOC_Os02g29510, LOC_Os02g29520, LOC_Os02g29570, LOC_Os02g29600, LOC_Os02g29700, LOC_Os02g29720, LOC_Os02g29800, LOC_Os02g29880, LOC_Os02g29890, LOC_Os02g29940, LOC_Os02g29970, LOC_Os02g29980, LOC_Os02g29990, LOC_Os02g30050, LOC_Os02g30060, LOC_Os02g30070, LOC_Os02g30100, LOC_Os02g30114, LOC_Os02g30200, LOC_Os02g30290, LOC_Os02g30350, LOC_Os02g30370,
LOC_Os02g30420, LOC_Os02g30430, LOC_Os02g30440, LOC_Os02g30450, LOC_Os02g30460, LOC_Os02g30480, LOC_Os02g30490, LOC_Os02g30550, LOC_Os02g30560, LOC_Os02g30570, LOC_Os02g30590, LOC_Os02g30600, LOC_Os02g30624, LOC_Os02g30630, LOC_Os02g30730, LOC_Os02g30750, LOC_Os02g30800, LOC_Os02g30820, LOC_Os02g30830, LOC_Os02g30840, LOC_Os02g30920, LOC_Os02g30960, LOC_Os02g31020, LOC_Os02g31040, LOC_Os02g31074,
LOC_Os02g31090, LOC_Os02g31110, LOC_Os02g31150, LOC_Os02g31160, LOC_Os02g31170, LOC_Os02g31190, LOC_Os02g31200, LOC_Os02g31210, LOC_Os02g31240, LOC_Os02g31270, LOC_Os02g31830, LOC_Os02g31867, LOC_Os02g31910, LOC_Os02g31922, LOC_Os02g31960, LOC_Os02g31970, LOC_Os02g31980, LOC_Os02g31990, LOC_Os02g32000, LOC_Os02g32020, LOC_Os02g32030, LOC_Os02g32070, LOC_Os02g32130, LOC_Os02g32170, LOC_Os02g32180,
LOC_Os02g32210, LOC_Os02g32220, LOC_Os02g32270, LOC_Os02g32280, LOC_Os02g32300, LOC_Os02g32310, LOC_Os02g32380, LOC_Os02g32410, LOC_Os02g32420, LOC_Os02g32430, LOC_Os02g32460, LOC_Os02g32540, LOC_Os02g32560, LOC_Os02g32570, LOC_Os02g32590, LOC_Os02g32630, LOC_Os02g32660, LOC_Os02g32730, LOC_Os02g32770, LOC_Os02g32780, LOC_Os02g32814, LOC_Os02g32870, LOC_Os02g32900, LOC_Os02g32920, LOC_Os02g32930,
LOC_Os02g32940, LOC_Os02g33010, LOC_Os02g33020, LOC_Os02g33050, LOC_Os02g33060, LOC_Os02g33070, LOC_Os02g33080, LOC_Os02g33090, LOC_Os02g33140, LOC_Os02g33160, LOC_Os02g33170, LOC_Os02g33180, LOC_Os02g33200, LOC_Os02g33270, LOC_Os02g33440, LOC_Os02g33460, LOC_Os02g33490, LOC_Os02g33510, LOC_Os02g33530, LOC_Os02g33540, LOC_Os02g33560, LOC_Os02g33570, LOC_Os02g33610, LOC_Os02g33660, LOC_Os02g33700,
LOC_Os02g33720, LOC_Os02g33730, LOC_Os02g33750, LOC_Os02g33790, LOC_Os02g33830, LOC_Os02g33840, LOC_Os02g33850, LOC_Os02g33860, LOC_Os02g33890, LOC_Os02g33920, LOC_Os02g33980, LOC_Os02g33990, LOC_Os02g34030, LOC_Os02g34070, LOC_Os02g34170, LOC_Os02g34180, LOC_Os02g34210, LOC_Os02g34220, LOC_Os02g34240, LOC_Os02g34260, LOC_Os02g34270, LOC_Os02g34290, LOC_Os02g34350, LOC_Os02g34400, LOC_Os02g34490,
LOC_Os02g34540, LOC_Os02g34560, LOC_Os02g34570, LOC_Os02g34590, LOC_Os02g34640, LOC_Os02g34700, LOC_Os02g34790, LOC_Os02g34820, LOC_Os02g34870, LOC_Os02g34940, LOC_Os02g34950, LOC_Os02g34960, LOC_Os02g35039, LOC_Os02g35060, LOC_Os02g35100, LOC_Os02g35110, LOC_Os02g35150, LOC_Os02g35160, LOC_Os02g35170, LOC_Os02g35200, LOC_Os02g35220, LOC_Os02g35240, LOC_Os02g35250, LOC_Os02g35260, LOC_Os02g35300,
LOC_Os02g35315, LOC_Os02g35320, LOC_Os02g35450, LOC_Os02g35470, LOC_Os02g35480, LOC_Os02g35520, LOC_Os02g35530, LOC_Os02g35590, LOC_Os02g35600, LOC_Os02g35640, LOC_Os02g35650, LOC_Os02g35690, LOC_Os02g35710, LOC_Os02g35750, LOC_Os02g35800, LOC_Os02g35840, LOC_Os02g35900, LOC_Os02g35950, LOC_Os02g36000, LOC_Os02g36060, LOC_Os02g36080, LOC_Os02g36130, LOC_Os02g36200, LOC_Os02g36250, LOC_Os02g36280,
LOC_Os02g36290, LOC_Os02g36300, LOC_Os02g36320, LOC_Os02g36340, LOC_Os02g36360, LOC_Os02g36400, LOC_Os02g36430, LOC_Os02g36440, LOC_Os02g36460, LOC_Os02g36505, LOC_Os02g36540, LOC_Os02g36550, LOC_Os02g36560, LOC_Os02g36570, LOC_Os02g36580, LOC_Os02g36640, LOC_Os02g36700, LOC_Os02g36749, LOC_Os02g36780, LOC_Os02g36800, LOC_Os02g36820, LOC_Os02g36860, LOC_Os02g36910, LOC_Os02g36990, LOC_Os02g37020,
LOC_Os02g37030, LOC_Os02g37109, LOC_Os02g37150, LOC_Os02g37210, LOC_Os02g37220, LOC_Os02g37290, LOC_Os02g37350, LOC_Os02g37430, LOC_Os02g37440, LOC_Os02g37450, LOC_Os02g37470, LOC_Os02g37510, LOC_Os02g37560, LOC_Os02g37610, LOC_Os02g37730, LOC_Os02g37760, LOC_Os02g37856, LOC_Os02g37862, LOC_Os02g37870, LOC_Os02g37880, LOC_Os02g37890, LOC_Os02g37920, LOC_Os02g37950, LOC_Os02g38010, LOC_Os02g38050,
LOC_Os02g38110, LOC_Os02g38140, LOC_Os02g38170, LOC_Os02g38180, LOC_Os02g38220, LOC_Os02g38240, LOC_Os02g38280, LOC_Os02g38340, LOC_Os02g38420, LOC_Os02g38430, LOC_Os02g38460, LOC_Os02g38470, LOC_Os02g38480, LOC_Os02g38520, LOC_Os02g38550, LOC_Os02g38610, LOC_Os02g38650, LOC_Os02g38690, LOC_Os02g38730, LOC_Os02g38790, LOC_Os02g38830, LOC_Os02g38850, LOC_Os02g38890, LOC_Os02g38910, LOC_Os02g38950,
LOC_Os02g38990, LOC_Os02g39090, LOC_Os02g39100, LOC_Os02g39140, LOC_Os02g39155, LOC_Os02g39170, LOC_Os02g39180, LOC_Os02g39210, LOC_Os02g39220, LOC_Os02g39230, LOC_Os02g39240, LOC_Os02g39320, LOC_Os02g39330, LOC_Os02g39350, LOC_Os02g39360, LOC_Os02g39370, LOC_Os02g39380, LOC_Os02g39410, LOC_Os02g39430, LOC_Os02g39440, LOC_Os02g39460, LOC_Os02g39470, LOC_Os02g39490, LOC_Os02g39500, LOC_Os02g39530,
LOC_Os02g39600, LOC_Os02g39650, LOC_Os02g39730, LOC_Os02g39740, LOC_Os02g39764, LOC_Os02g39790, LOC_Os02g39810, LOC_Os02g39870, LOC_Os02g39880, LOC_Os02g39950, LOC_Os02g40050, LOC_Os02g40080, LOC_Os02g40090, LOC_Os02g40140, LOC_Os02g40150, LOC_Os02g40170, LOC_Os02g40220, LOC_Os02g40330, LOC_Os02g40370, LOC_Os02g40410, LOC_Os02g40420, LOC_Os02g40430, LOC_Os02g40490, LOC_Os02g40540, LOC_Os02g40630,
LOC_Os02g40680, LOC_Os02g40810, LOC_Os02g40830, LOC_Os02g40850, LOC_Os02g40860, LOC_Os02g40880, LOC_Os02g40930, LOC_Os02g41490, LOC_Os02g41510, LOC_Os02g41530, LOC_Os02g41540, LOC_Os02g41550, LOC_Os02g41570, LOC_Os02g41590, LOC_Os02g41610, LOC_Os02g41620, LOC_Os02g41740, LOC_Os02g41780, LOC_Os02g41800, LOC_Os02g41850, LOC_Os02g41940, LOC_Os02g41980, LOC_Os02g42070, LOC_Os02g42090, LOC_Os02g42100,
LOC_Os02g42170, LOC_Os02g42200, LOC_Os02g42210, LOC_Os02g42310, LOC_Os02g42330, LOC_Os02g42340, LOC_Os02g42430, LOC_Os02g42470, LOC_Os02g42530, LOC_Os02g42550, LOC_Os02g42590, LOC_Os02g42670, LOC_Os02g42700, LOC_Os02g42710, LOC_Os02g42800, LOC_Os02g42850, LOC_Os02g42920, LOC_Os02g42930, LOC_Os02g42960, LOC_Os02g43060, LOC_Os02g43070, LOC_Os02g43130, LOC_Os02g43160, LOC_Os02g43220, LOC_Os02g43310,
LOC_Os02g43314, LOC_Os02g43320, LOC_Os02g43350, LOC_Os02g43380, LOC_Os02g43390, LOC_Os02g43400, LOC_Os02g43480, LOC_Os02g43490, LOC_Os02g43500, LOC_Os02g43510, LOC_Os02g43570, LOC_Os02g43600, LOC_Os02g43620, LOC_Os02g43640, LOC_Os02g43810, LOC_Os02g43830, LOC_Os02g43870, LOC_Os02g43920, LOC_Os02g43930, LOC_Os02g43950, LOC_Os02g44000, LOC_Os02g44030, LOC_Os02g44050, LOC_Os02g44070, LOC_Os02g44100,
LOC_Os02g44102, LOC_Os02g44124, LOC_Os02g44140, LOC_Os02g44180, LOC_Os02g44200, LOC_Os02g44250, LOC_Os02g44370, LOC_Os02g44410, LOC_Os02g44470, LOC_Os02g44480, LOC_Os02g44530, LOC_Os02g44570, LOC_Os02g44599, LOC_Os02g44670, LOC_Os02g44690, LOC_Os02g44700, LOC_Os02g44710, LOC_Os02g44750, LOC_Os02g44810, LOC_Os02g44830, LOC_Os02g44850, LOC_Os02g44880, LOC_Os02g44900, LOC_Os02g44930, LOC_Os02g44950,
LOC_Os02g45030, LOC_Os02g45080, LOC_Os02g45090, LOC_Os02g45140, LOC_Os02g45240, LOC_Os02g45290, LOC_Os02g45390, LOC_Os02g45470, LOC_Os02g45580, LOC_Os02g45610, LOC_Os02g45630, LOC_Os02g45690, LOC_Os02g45770, LOC_Os02g45830, LOC_Os02g45880, LOC_Os02g45920, LOC_Os02g45940, LOC_Os02g45950, LOC_Os02g46020, LOC_Os02g46040, LOC_Os02g46120, LOC_Os02g46130, LOC_Os02g46170, LOC_Os02g46200, LOC_Os02g46300,
LOC_Os02g46320, LOC_Os02g46350, LOC_Os02g46360, LOC_Os02g46400, LOC_Os02g46440, LOC_Os02g46700, LOC_Os02g46710, LOC_Os02g46820, LOC_Os02g46839, LOC_Os02g46870, LOC_Os02g46890, LOC_Os02g46950, LOC_Os02g46956, LOC_Os02g46962, LOC_Os02g46980, LOC_Os02g47060, LOC_Os02g47070, LOC_Os02g47120, LOC_Os02g47140, LOC_Os02g47150, LOC_Os02g47160, LOC_Os02g47180, LOC_Os02g47200, LOC_Os02g47360, LOC_Os02g47420,
LOC_Os02g47430, LOC_Os02g47440, LOC_Os02g47580, LOC_Os02g47590, LOC_Os02g47620, LOC_Os02g47650, LOC_Os02g47730, LOC_Os02g47744, LOC_Os02g47870, LOC_Os02g47890, LOC_Os02g47910, LOC_Os02g47940, LOC_Os02g47960, LOC_Os02g47980, LOC_Os02g48094, LOC_Os02g48122, LOC_Os02g48130, LOC_Os02g48160, LOC_Os02g48220, LOC_Os02g48260, LOC_Os02g48270, LOC_Os02g48280, LOC_Os02g48360, LOC_Os02g48390, LOC_Os02g48470,
LOC_Os02g48510, LOC_Os02g48530, LOC_Os02g48550, LOC_Os02g48650, LOC_Os02g48660, LOC_Os02g48670, LOC_Os02g48680, LOC_Os02g48690, LOC_Os02g48740, LOC_Os02g48760, LOC_Os02g48790, LOC_Os02g48850, LOC_Os02g48860, LOC_Os02g48880, LOC_Os02g48910, LOC_Os02g48920, LOC_Os02g49030, LOC_Os02g49080, LOC_Os02g49130, LOC_Os02g49150, LOC_Os02g49180, LOC_Os02g49190, LOC_Os02g49230, LOC_Os02g49320, LOC_Os02g49326,
LOC_Os02g49332, LOC_Os02g49350, LOC_Os02g49360, LOC_Os02g49380, LOC_Os02g49420, LOC_Os02g49460, LOC_Os02g49500, LOC_Os02g49510, LOC_Os02g49610, LOC_Os02g49620, LOC_Os02g49650, LOC_Os02g49700, LOC_Os02g49780, LOC_Os02g49810, LOC_Os02g49830, LOC_Os02g49910, LOC_Os02g49940, LOC_Os02g49960, LOC_Os02g50000, LOC_Os02g50060, LOC_Os02g50070, LOC_Os02g50080, LOC_Os02g50090, LOC_Os02g50100, LOC_Os02g50120
